Organism: Arabidopsis thaliana
Source: MapMan bin assignment (Mercator4 X4, Ensembl Plants 39)

Genes assigned to this bin (3):
- SSP4 (SCP1-like small phosphatase 4)
- SSP4b (SCP1-like small phosphatase 4b)
- SSP5 (SCP1-like small phosphatase 5)

MapMan bin: Protein modification > dephosphorylation > aspartate-based protein phosphatase superfamily > FCP phosphatase families > subcluster B phosphatase
Identifier: 18.10.3.1.1
Parent bin: Protein modification > dephosphorylation > aspartate-based protein phosphatase superfamily > FCP phosphatase families
